# Mismatch repair - Sellimonas caecigallum
KEGG pathway scag03430
Organism: Sellimonas caecigallum (Prokaryotes > Bacteria > Clostridia > Sellimonas)
Projected from a reference pathway through KEGG orthologs, so not all of it need apply to this organism.
Only part of this genome's gene assignments is listed here.
Class: Genetic Information Processing > Replication and repair

DNA mismatch repair (MMR) is a highly conserved biological pathway that plays a key role in maintaining genomic stability. MMR corrects DNA mismatches generated during DNA replication, thereby preventing mutations from becoming permanent in dividing cells. MMR also suppresses homologous recombination and was recently shown to play a role in DNA damage signaling. Defects in MMR are associated with genome-wide instability, predisposition to certain types of cancer including HNPCC, resistance to certain chemotherapeutic agents, and abnormalities in meiosis and sterility in mammalian systems. The Escherichia coli MMR pathway has been extensively studied and is well characterized. In E. coli, the mismatch-activated MutS-MutL-ATP complex licenses MutH to incise the nearest unmethylated GATC sequence. UvrD and an exonuclease generate a gap. This gap is filled by pol III and DNA ligase. The GATC sites are then methylated by Dam. Several human MMR proteins have been identified based on their homology to E. coli MMR proteins. These include human homologs of MutS and MutL. Although E. coli MutS and MutL proteins are homodimers, human MutS and MutL homologs are heterodimers. The role of hemimethylated dGATC sites as a signal for strand discrimination is not conserved from E. coli to human. Human MMR is presumed to be nick-directed in vivo, and is thought to discriminate daughter and template strands using a strand-specific nick.

Genes
- ligA (ACI3DM_02870): DNA ligase (NAD+) [K01972; EC 6.5.1.2]
- dnaN (ACI3DM_06280): DNA polymerase III subunit beta [K02338; EC 2.7.7.7]
- holA (ACI3DM_10210): DNA polymerase III subunit delta [K02340; EC 2.7.7.7]
- holB (ACI3DM_06130): DNA polymerase III subunit delta' [K02341; EC 2.7.7.7]
- dnaX (ACI3DM_05430): DNA polymerase III subunit gamma/tau [K02343; EC 2.7.7.7]
- mutS (ACI3DM_12355): DNA mismatch repair protein MutS [K03555]
- mutL (ACI3DM_12360): DNA mismatch repair protein MutL [K03572]
- xseA (ACI3DM_10710): exodeoxyribonuclease VII large subunit [K03601; EC 3.1.11.6]
- xseB (ACI3DM_10715): exodeoxyribonuclease VII small subunit [K03602; EC 3.1.11.6]
- recJ (ACI3DM_02005): single-stranded-DNA-specific exonuclease [K07462; EC 3.1.-.-]
